Hepatocellular carcinoma - Phocoena sinus (vaquita)
KEGG pathway psiu05225
Organism: Phocoena sinus (vaquita) (Eukaryotes > Animals > Mammals > Artiodactyla)
Genes are placed on KEGG's reference pathway by orthology. The organism may not use every step.
Class: Human Diseases > Cancer: specific types

Interactions and regulation (reference wiring, genes placed by orthology):
* Key: -> activation, -| inhibition, => induced expression, =| repressed expression, --- binding, -+- dissociation, ..> indirect effect, -/- lost interaction, ... state change.
* TGFA -> EGFR
* EGFR -> SHC1 group (SHC1, SHC2, SHC3, SHC4); PIK3CD group (PIK3CD, PIK3CB, PIK3CA, PIK3R1, PIK3R2, 116742613 [PIK3R1_2_3])
* EGFR -> PLCG1/PLCG2 (indirect effect)
* SHC1 group -> GRB2
* GRB2 -> SOS2/SOS1
* SOS2/SOS1 -> HRAS group (HRAS, KRAS, NRAS, 116751649 [HRAS])
* HRAS group -> ARAF/BRAF/RAF1
* ARAF/BRAF/RAF1 -> MAP2K1/MAP2K2 (phosphorylation)
* MAP2K1/MAP2K2 -> MAPK1/MAPK3 (phosphorylation)
* PLCG1/PLCG2 -> D-myo-Inositol 1,4,5-trisphosphate; Diacylglycerol
* Diacylglycerol -> PRKCA/PRKCB/PRKCG
* PRKCA/PRKCB/PRKCG -> ELK1
* PIK3CD group -> Phosphatidylinositol-3,4,5-trisphosphate
* Phosphatidylinositol-3,4,5-trisphosphate -> AKT2/AKT1/AKT3
* AKT2/AKT1/AKT3 -> MTOR (indirect effect)
* AKT2/AKT1/AKT3 -| BAD
* BAD -| BCL2L1
* MTOR -> RPS6KB1
* Calcium cation -> PRKCA/PRKCB/PRKCG
* RB1 -/- E2F1/E2F2/E2F3
* IGF2 -> IGF1R
* IGF1R -> SHC1 group; PIK3CD group
* TERT -> DNA
* PTEN -/- Phosphatidylinositol-3,4,5-trisphosphate
* TP53 -/- CDKN1A; GADD45A/GADD45B/GADD45G; BAX; BAK1; DDB2; POLK
* CDKN2A -/- the complex of CDK4/CDK6 + CCND1
* the complex of CDK4/CDK6 + CCND1 phosphorylates RB1
* RB1 -+- E2F1/E2F2/E2F3
* TGFB1/TGFB2/TGFB3 -> the complex of TGFBR1 + TGFBR2
* the complex of TGFBR1 + TGFBR2 -/- SMAD2/SMAD3
* SMAD2/SMAD3 --- SMAD4
* WNT1 group (WNT1, WNT2B, WNT2, WNT3, WNT3A, WNT4, WNT5B, WNT5A, WNT6, WNT7B, WNT7A, WNT8B, WNT8A, WNT9B, WNT9A, WNT10A, WNT10B, WNT11, WNT16) -> the complex of LRP5/LRP6 + FZD7 group (FZD7, FZD1, FZD2, FZD3, FZD4, FZD8, FZD5, FZD6, FZD10, FZD9)
* FZD7 group -> DVL1/DVL2/DVL3
* DVL1/DVL2/DVL3 --- FRAT1/FRAT2
* DVL1/DVL2/DVL3 -| GSK3B
* Superoxide -| KEAP1
* KEAP1 -| NFE2L2
* Acrolein -| KEAP1
* Hydroperoxyl radical -| KEAP1
* 4-Hydroxynonenal -| KEAP1
* the complex of AXIN1/AXIN2 + APC/APC2 + GSK3B -| the complex of CSNK1A1 + CTNNB1 (phosphorylation)
* Hydrogen peroxide -| KEAP1
* Nitric oxide -| KEAP1
* CTNNB1 -> TCF7 group (TCF7, TCF7L1, TCF7L2, LEF1)
* TCF7 group => MYC; CCND1
* Hydroxyl radical -| KEAP1
* NFE2L2 => HMOX1; NQO1; GSTO1 group (GSTO1, MGST3, MGST2, GSTM3, MGST1, GSTA4, GSTP1, 116738854 [GST], 116739320 [GST], 116741718 [GST], 116762838 [GST], 116758576 [GSTP]); TXNRD1/TXNRD3/TXNRD2
* HGF -> MET
* MET -> GRB2; GAB1
* GAB1 -> PIK3CD group
* AKT2/AKT1/AKT3 -| BAD (phosphorylation)
* the complex of ARID1A/ARID1B + ACTB/ACTG1 + PHF10/DPF1/DPF3 + ACTL6A/ACTL6B/116762557 [ACTL6A] + SMARCD2 group (SMARCD2, SMARCD3, SMARCD1, 116760416 [SMARCD]) + SMARCE1 --- the complex of SMARCB1 + SMARCC2/SMARCC1 + SMARCA4/SMARCA2
* the complex of SMARCB1 + SMARCC2/SMARCC1 + SMARCA4/SMARCA2 --- the complex of ARID2 + PBRM1 + SMARCE1 + BRD7 + ACTB/ACTG1 + ACTL6A/ACTL6B/116762557 [ACTL6A] + SMARCD2 group + PHF10/DPF1/DPF3

Genes:
* WNT2B (116755450): protein Wnt-2b isoform X1 [K00182]
* WNT2 (116759451): protein Wnt-2 [K00182]
* WNT3 (116745869): proto-oncogene Wnt-3 [K00312]
* WNT3A (116751887): protein Wnt-3a [K00312]
* NQO1 (116744682): LOW QUALITY PROTEIN: NAD(P)H dehydrogenase [quinone] 1 [K00355; EC 1.6.5.2]
* WNT4 (116754275): protein Wnt-4 isoform X1 [K00408]
* WNT5B (116760283): protein Wnt-5b [K00444]
* WNT5A (116761605): protein Wnt-5a isoform X1 [K00444]
* WNT6 (116756869): protein Wnt-6 [K00445]
* HMOX1 (116760927): heme oxygenase 1 [K00510; EC 1.14.14.18]
* WNT7B (116759994): protein Wnt-7b isoform X1 [K00572]
* WNT7A (116761552): protein Wnt-7a [K00572]
* WNT8B (116741316): protein Wnt-8b [K00714]
* WNT8A (116751738): protein Wnt-8a [K00714]
* 116738854: glutathione S-transferase theta-3-like [K00799; EC 2.5.1.18]
* 116739320: glutathione S-transferase theta-4 [K00799; EC 2.5.1.18]
* GSTO1 (116741717): glutathione S-transferase omega-1 [K00799; EC 2.5.1.18]
* 116741718: glutathione S-transferase omega-2-like [K00799; EC 2.5.1.18]
* MGST3 (116742587): microsomal glutathione S-transferase 3 [K00799; EC 2.5.1.18]
* MGST2 (116754002): microsomal glutathione S-transferase 2 [K00799; EC 2.5.1.18]
* GSTM3 (116757815): glutathione S-transferase Mu 3 [K00799; EC 2.5.1.18]
* MGST1 (116760750): microsomal glutathione S-transferase 1 [K00799; EC 2.5.1.18]
* GSTA4 (116761811): glutathione S-transferase A4 isoform X1 [K00799; EC 2.5.1.18]
* 116762838: glutathione S-transferase A2 [K00799; EC 2.5.1.18]
* PIK3CD (116751286): phosphatidylinositol 4,5-bisphosphate 3-kinase catalytic subunit delta isoform isoform X1 [K00922; EC 2.7.1.153]
* PIK3CB (116752953): phosphatidylinositol 4,5-bisphosphate 3-kinase catalytic subunit beta isoform isoform X1 [K00922; EC 2.7.1.153]
* PIK3CA (116752990): phosphatidylinositol 4,5-bisphosphate 3-kinase catalytic subunit alpha isoform [K00922; EC 2.7.1.153]
* WNT9B (116746196): protein Wnt-9b [K01064]
* WNT9A (116751969): protein Wnt-9a [K01064]
* PTEN (116741761): phosphatidylinositol 3,4,5-trisphosphate 3-phosphatase and dual-specificity protein phosphatase PTEN [K01110; EC 3.1.3.16, 3.1.3.48, 3.1.3.67]
* PLCG1 (116740089): 1-phosphatidylinositol 4,5-bisphosphate phosphodiesterase gamma-1 isoform X1 [K01116; EC 3.1.4.11]
* WNT10A (116756858): protein Wnt-10a [K01357]
* WNT10B (116759996): protein Wnt-10b isoform X1 [K01357]
* WNT11 (116758752): protein Wnt-11 isoform X1 [K01384]
* WNT16 (116759015): protein Wnt-16 [K01558]
* APC (116750639): adenomatous polyposis coli protein isoform X1 [K02085]
* APC2 (116750869): LOW QUALITY PROTEIN: adenomatous polyposis coli protein 2 [K02085]
* CDK4 (116760381): cyclin-dependent kinase 4 isoform X1 [K02089; EC 2.7.11.22]
* CDK6 (116759522): cyclin-dependent kinase 6 [K02091; EC 2.7.11.22]
* CTNNB1 (116761571): LOW QUALITY PROTEIN: catenin beta-1 [K02105]
* AXIN1 (116739932): axin-1 isoform X1 [K02157]
* BAD (116758242): bcl2-associated agonist of cell death [K02158]
* BAX (116744670): apoptosis regulator BAX isoform X1 [K02159]
* FZD2 (116744946): frizzled-2 [K02235]
* FZD3 (116756139): frizzled-3 [K02329]
* DVL1 (116742332): LOW QUALITY PROTEIN: segment polarity protein dishevelled homolog DVL-1 [K02353]
* DVL2 (116745055): segment polarity protein dishevelled homolog DVL-2 isoform X1 [K02353]
* DVL3 (116752760): segment polarity protein dishevelled homolog DVL-3 isoform X1 [K02353]
* FZD4 (116758262): frizzled-4 [K02354]
* FZD8 (116749550): frizzled-8 [K02375]
* FZD5 (116756473): frizzled-5 [K02375]
* FZD6 (116742637): frizzled-6 isoform X1 [K02376]
* FZD7 (116757022): frizzled-7 [K02432]
* FZD1 (116759560): frizzled-1 [K02432]
* TCF7 (116752164): transcription factor 7 isoform X1 [K02620]
* 116742613: phosphoinositide-3-kinase regulatory subunit alpha/beta/delta [K02649]
* PIK3R1 (116750604): phosphatidylinositol 3-kinase regulatory subunit alpha isoform X1 [K02649]
* PIK3R2 (116751944): phosphatidylinositol 3-kinase regulatory subunit beta [K02649]
* PRKCA (116745476): protein kinase C alpha type [K02677; EC 2.7.11.13]
* 116751649: uncharacterized protein LOC116751649 [K02833]
* HRAS (116757893): GTPase HRas isoform X1 [K02833]
* FZD10 (116738939): LOW QUALITY PROTEIN: frizzled-10 [K02842]
* FZD9 (116740287): frizzled-9 [K02842]
* LRP5 (116758206): low-density lipoprotein receptor-related protein 5 isoform X1 [K03068]
* LRP6 (116760256): low-density lipoprotein receptor-related protein 6 [K03068]
* FRAT1 (116741586): proto-oncogene FRAT1 [K03069]
* GSK3B (116752844): glycogen synthase kinase-3 beta isoform X1 [K03083; EC 2.7.11.26]
* FRAT2 (116741587): GSK-3-binding protein FRAT2 [K03096]
* SOS2 (116747062): son of sevenless homolog 2 [K03099]
* SOS1 (116764289): son of sevenless homolog 1 isoform X1 [K03099]
* WNT1 (116761039): LOW QUALITY PROTEIN: proto-oncogene Wnt-1 [K03209]
* POLK (116750717): DNA polymerase kappa [K03511; EC 2.7.7.7]
* EGFR (116759758): epidermal growth factor receptor isoform X1 [K04361; EC 2.7.10.1]
* GRB2 (116746378): growth factor receptor-bound protein 2 [K04364]
* BRAF (116759212): serine/threonine-protein kinase B-raf isoform X1 [K04365; EC 2.7.11.1]
* RAF1 (116761625): RAF proto-oncogene serine/threonine-protein kinase isoform X1 [K04366; EC 2.7.11.1]
* MAP2K1 (116747589): LOW QUALITY PROTEIN: dual specificity mitogen-activated protein kinase kinase 1 [K04368; EC 2.7.12.2]
* MAP2K2 (116751189): dual specificity mitogen-activated protein kinase kinase 2 [K04369; EC 2.7.12.2]
* MAPK1 (116738910): mitogen-activated protein kinase 1 [K04371; EC 2.7.11.24]
* MAPK3 (116740620): mitogen-activated protein kinase 3 isoform X1 [K04371; EC 2.7.11.24]
* ELK1 (116747944): ETS domain-containing protein Elk-1 [K04375]
* MYC (116742545): myc proto-oncogene protein [K04377]
* AXIN2 (116746232): LOW QUALITY PROTEIN: axin-2 [K04385]
* TGFBR2 (116761798): TGF-beta receptor type-2 [K04388; EC 2.7.11.30]
* GADD45A (116740948): growth arrest and DNA damage-inducible protein GADD45 alpha isoform X1 [K04402]
* GADD45B (116752262): growth arrest and DNA damage-inducible protein GADD45 beta [K04402]
* GADD45G (116756129): growth arrest and DNA damage-inducible protein GADD45 gamma [K04402]
* TP53 (116745739): cellular tumor antigen p53 [K04451]
* AKT2 (116743673): RAC-beta serine/threonine-protein kinase [K04456; EC 2.7.11.1]
* AKT1 (116748950): RAC-alpha serine/threonine-protein kinase isoform X1 [K04456; EC 2.7.11.1]
* AKT3 (116759669): RAC-gamma serine/threonine-protein kinase isoform X1 [K04456; EC 2.7.11.1]
* TCF7L1 (116764402): transcription factor 7-like 1 [K04490]
* TCF7L2 (116741601): transcription factor 7-like 2 isoform X1 [K04491]
* LEF1 (116753891): lymphoid enhancer-binding factor 1 isoform X1 [K04492]
* SMAD2 (116738762): mothers against decapentaplegic homolog 2 [K04500]
* SMAD4 (116764896): mothers against decapentaplegic homolog 4 [K04501]
* CCND1 (116757387): G1/S-specific cyclin-D1 isoform X1 [K04503]
* BCL2L1 (116739841): bcl-2-like protein 1 isoform X1 [K04570]
* TGFBR1 (116755848): TGF-beta receptor type-1 isoform X1 [K04674; EC 2.7.11.30]
* RPS6KB1 (116745009): ribosomal protein S6 kinase beta-1 isoform X1 [K04688; EC 2.7.11.1]
* IGF1R (116748753): insulin-like growth factor 1 receptor isoform X1 [K05087; EC 2.7.10.1]
* MET (116759279): hepatocyte growth factor receptor isoform X1 [K05099; EC 2.7.10.1]
* HGF (116759711): hepatocyte growth factor isoform X1 [K05460]
* NFE2L2 (116756972): nuclear factor erythroid 2-related factor 2 isoform X1 [K05638]
* ACTB (116739532): actin, cytoplasmic 1 isoform X1 [K05692]
* ACTG1 (116745324): actin, cytoplasmic 2 [K05692]
* PLCG2 (116744707): LOW QUALITY PROTEIN: 1-phosphatidylinositol 4,5-bisphosphate phosphodiesterase gamma-2 [K05859; EC 3.1.4.11]
* SHC1 (116740554): SHC-transforming protein 1 isoform X1 [K06279]
* RB1 (116743055): retinoblastoma-associated protein [K06618]
* E2F3 (116762281): transcription factor E2F3 isoform X1 [K06620]
* CDKN2A (116756160): cyclin-dependent kinase inhibitor 2A isoform X1 [K06621]
* CDKN1A (116762584): cyclin-dependent kinase inhibitor 1 isoform X1 [K06625]
* MTOR (116751184): serine/threonine-protein kinase mTOR isoform X1 [K07203; EC 2.7.11.1]
* KRAS (116760326): GTPase KRas isoform X1 [K07827]
* NRAS (116739088): GTPase NRas [K07828]
* TGFA (116764662): protransforming growth factor alpha isoform X1 [K08774]
* ARAF (116747370): serine/threonine-protein kinase A-Raf isoform X1 [K08845; EC 2.7.11.1]
* CSNK1A1 (116751831): casein kinase I isoform X1 [K08957; EC 2.7.11.1]
* E2F2 (116748863): transcription factor E2F2 isoform X1 [K09389]
* GAB1 (116754412): GRB2-associated-binding protein 1 [K09593]
* DDB2 (116757742): DNA damage-binding protein 2 isoform X1 [K10140]
* KEAP1 (116751263): kelch-like ECH-associated protein 1 [K10456]
* TERT (116752239): telomerase reverse transcriptase isoform X1 [K11126; EC 2.7.7.49]
* ACTL6A (116753156): actin-like protein 6A [K11340]
* 116762557: LOW QUALITY PROTEIN: actin-like protein 6A [K11340]
* SMARCA4 (116750501): LOW QUALITY PROTEIN: transcription activator BRG1 [K11647; EC 5.6.2.-]
* SMARCA2 (116755279): probable global transcription activator SNF2L2 isoform X1 [K11647; EC 5.6.2.-]
* SMARCB1 (116738740): SWI/SNF-related matrix-associated actin-dependent regulator of chromatin subfamily B member 1 isoform X1 [K11648]
* SMARCC2 (116760023): SWI/SNF complex subunit SMARCC2 isoform X1 [K11649]
* SMARCC1 (116762222): LOW QUALITY PROTEIN: SWI/SNF complex subunit SMARCC1 [K11649]
* SMARCD2 (116745986): SWI/SNF-related matrix-associated actin-dependent regulator of chromatin subfamily D member 2 isoform X1 [K11650]
* SMARCD3 (116759258): SWI/SNF-related matrix-associated actin-dependent regulator of chromatin subfamily D member 3 isoform X1 [K11650]
* SMARCD1 (116760229): SWI/SNF-related matrix-associated actin-dependent regulator of chromatin subfamily D member 1 isoform X1 [K11650]
* 116760416: LOW QUALITY PROTEIN: SWI/SNF-related matrix-associated actin-dependent regulator of chromatin subfamily D member 2-like [K11650]
* SMARCE1 (116745921): SWI/SNF-related matrix-associated actin-dependent regulator of chromatin subfamily E member 1 isoform X1 [K11651]
* ACTL6B (116740520): actin-like protein 6B [K11652]
* ARID1A (116743864): AT-rich interactive domain-containing protein 1A isoform X1 [K11653]
* ARID1B (116763241): AT-rich interactive domain-containing protein 1B isoform X1 [K11653]
* BRD7 (116743473): bromodomain-containing protein 7 isoform X1 [K11723]
* PBRM1 (116761681): protein polybromo-1 isoform X1 [K11757]
* ARID2 (116760508): AT-rich interactive domain-containing protein 2 [K11765]
* TGFB1 (116743550): transforming growth factor beta-1 proprotein isoform X1 [K13375]
* TGFB2 (116747679): transforming growth factor beta-2 proprotein isoform X1 [K13376]
* TGFB3 (116749145): transforming growth factor beta-3 proprotein [K13377]
* IGF2 (116758167): LOW QUALITY PROTEIN: insulin-like growth factor II [K13769]
* BAK1 (116762061): bcl-2 homologous antagonist/killer isoform X1 [K14021]
* SHC2 (116751918): SHC-transforming protein 2 isoform X1 [K17447]
* SHC3 (116755660): SHC-transforming protein 3 [K17448]
* SHC4 (116749591): SHC-transforming protein 4 isoform X1 [K17449]
* E2F1 (116740076): transcription factor E2F1 [K17454]
* PRKCB (116739537): protein kinase C beta type isoform X1 [K19662; EC 2.7.11.13]
* PRKCG (116743766): protein kinase C gamma type [K19663; EC 2.7.11.13]
* TXNRD1 (116760956): thioredoxin reductase 1, cytoplasmic isoform X1 [K22182; EC 1.8.1.9]
* TXNRD3 (116761825): thioredoxin reductase 3 isoform X1 [K22182; EC 1.8.1.9]
* TXNRD2 (116765086): thioredoxin reductase 2, mitochondrial isoform X1 [K22182; EC 1.8.1.9]
* PHF10 (116763477): PHD finger protein 10 isoform X1 [K22197]
* DPF1 (116743692): zinc finger protein neuro-d4 isoform X1 [K22198]
* DPF3 (116749999): zinc finger protein DPF3 [K22198]
* SMAD3 (116749508): mothers against decapentaplegic homolog 3 isoform X1 [K23605]
* GSTP1 (116758573): glutathione S-transferase P [K23790; EC 2.5.1.18]
* 116758576: glutathione S-transferase P [K23790; EC 2.5.1.18]
